Organism: Marchantia polymorpha
Source: MapMan bin assignment (MapMan store resource 538)

Genes assigned to this bin (16):
mapoly0001s0110, mapoly0001s0360, mapoly0001s0492, mapoly0003s0263, mapoly0005s0265, mapoly0008s0208, mapoly0011s0104, mapoly0028s0032, mapoly0031s0050, mapoly0066s0119, mapoly0082s0064, mapoly0082s0072, mapoly0090s0089, mapoly0111s0026, mapoly0114s0041, mapoly0120s0015

MapMan bin: Protein modification > protein folding > protein folding catalyst (Cyclophilin)
Identifier: 18.13.1
Parent bin: Protein modification > protein folding
